Organism: Venturia inaequalis. Proteins placed by automatic annotation (unreviewed entries).

Sub-pathway: S-adenosyl-L-methionine from L-methionine
Step 1 of 1: methionine adenosyltransferase (EC 2.5.1.6). Genes: EG327_001294 (A0A8H3UDG6)
  L-methionine + ATP + H2O = S-adenosyl-L-methionine + phosphate + diphosphate [RHEA:21080]

Not placed at a step:
Other members. Genes: EG327_008966 (A0A8H3V307)

Pathway: S-adenosyl-L-methionine biosynthesis (amino-acid biosynthesis) in Venturia inaequalis.
